Biotin biosynthesis in Marinibacterium profundimaris

Class: Cofactor biosynthesis. Proteins placed by automatic annotation (unreviewed entries).

Sub-pathway: biotin from 7,8-diaminononanoate
Step 2 of 2: biotin synthase (EC 2.8.1.6). Genes: bioB (ATO3_00200, A0A225NQS7)
  (4R,5S)-dethiobiotin + (sulfur carrier)-SH + 2 reduced [2Fe-2S]-[ferredoxin] + 2 S-adenosyl-L-methionine = (sulfur carrier)-H + biotin + 2 5'-deoxyadenosine + 2 L-methionine + 2 oxidized [2Fe-2S]-[ferredoxin] [RHEA:22060]
